Riboflavin biosynthesis in Micromonospora echinofusca

Class: Cofactor biosynthesis. Proteins placed by automatic annotation (unreviewed entries).

Sub-pathway: 2-hydroxy-3-oxobutyl phosphate from D-ribulose 5-phosphate
Step 1 of 1: 3,4-dihydroxy-2-butanone-4-phosphate synthase (EC 4.1.99.12); GTP cyclohydrolase II (EC 3.5.4.25). Genes: ribBA (GA0070610_3467, A0A1C5GBT8)
  D-ribulose 5-phosphate = (2S)-2-hydroxy-3-oxobutyl phosphate + formate + H(+) [RHEA:18457]
  GTP + 4 H2O = 2,5-diamino-6-hydroxy-4-(5-phosphoribosylamino)-pyrimidine + formate + 2 phosphate + 3 H(+) [RHEA:23704]

Sub-pathway: 5-amino-6-(D-ribitylamino)uracil from GTP
Step 1 of 4: GTP cyclohydrolase II (EC 3.5.4.25). Genes: ribA (GA0070610_2149, A0A1C5G895)
  GTP + 4 H2O = 2,5-diamino-6-hydroxy-4-(5-phosphoribosylamino)-pyrimidine + formate + 2 phosphate + 3 H(+) [RHEA:23704]
Step 2 of 4: diaminohydroxyphosphoribosylaminopyrimidine deaminase (EC 3.5.4.26); 5-amino-6-(5-phosphoribosylamino)uracil reductase (EC 1.1.1.193). Genes: GA0070610_3470 (A0A1C5GBK4)
  2,5-diamino-6-hydroxy-4-(5-phosphoribosylamino)-pyrimidine + H2O + H(+) = 5-amino-6-(5-phospho-D-ribosylamino)uracil + NH4(+) [RHEA:21868]
  5-amino-6-(5-phospho-D-ribitylamino)uracil + NADP(+) = 5-amino-6-(5-phospho-D-ribosylamino)uracil + NADPH + H(+) [RHEA:17845]

Sub-pathway: riboflavin from 2-hydroxy-3-oxobutyl phosphate and 5-amino-6-(D-ribitylamino)uracil
Step 1 of 2: 6,7-dimethyl-8-ribityllumazine synthase (EC 2.5.1.78). Genes: ribH (GA0070610_3466, A0A1C5GBU3)
  (2S)-2-hydroxy-3-oxobutyl phosphate + 5-amino-6-(D-ribitylamino)uracil = 6,7-dimethyl-8-(1-D-ribityl)lumazine + phosphate + 2 H2O + H(+) [RHEA:26152]
